Malonyl-CoA biosynthesis in Enterococcus florum

Class: Lipid metabolism. Proteins placed by automatic annotation (unreviewed entries).

Sub-pathway: malonyl-CoA from acetyl-CoA
Step 1 of 1: biotin carboxylase (EC 6.3.4.14). Genes: accC (NRIC_02220, A0A4P5P7Y5)
  N(6)-biotinyl-L-lysyl-[protein] + hydrogencarbonate + ATP = N(6)-carboxybiotinyl-L-lysyl-[protein] + ADP + phosphate + H(+) [RHEA:13501]
Step 1 of 1: acetyl-CoA carboxytransferase (EC 2.1.3.15). Genes: accD (NRIC_02210, A0A4P5P412), accA (NRIC_02200, A0A4V0WP20)
  N(6)-carboxybiotinyl-L-lysyl-[protein] + acetyl-CoA = N(6)-biotinyl-L-lysyl-[protein] + malonyl-CoA [RHEA:54728]
